# Fructose and mannose metabolism - Xanthomonas cucurbitae
KEGG pathway xcz00051
Organism: Xanthomonas cucurbitae (Prokaryotes > Bacteria > other Gammaproteobacteria > Xanthomonas)
The steps and any description are KEGG's general ones. This genome's genes are matched to them by orthology.
Only part of this genome's gene assignments is listed here.
Class: Metabolism > Carbohydrate metabolism

[GDP-Man biosynthesis, Fru-6P => GDP-Man (module M01000, complete in this genome)]
1) D-Fructose 6-phosphate <=> D-Mannose 6-phosphate. D-Mannose 6-phosphate <=> D-Fructose 6-phosphate (R00772, EC 5.3.1.8). Catalysed by mannose-1-phosphate guanylyltransferase / mannose-6-phosphate isomerase: EBN15_02470.
2) D-Mannose 6-phosphate <=> D-Mannose 1-phosphate (R01818, EC 5.4.2.8). Catalysed by phosphomannomutase / phosphoglucomutase: EBN15_18370.
3) D-Mannose 1-phosphate => GDP-mannose. GTP + D-Mannose 1-phosphate <=> Diphosphate + GDP-mannose (R00885, EC 2.7.7.13). Catalysed by mannose-1-phosphate guanylyltransferase / mannose-6-phosphate isomerase: EBN15_02470.

[GDP-6-deoxy-Tal biosynthesis, GDP-Man => GDP-6-deoxy-Tal (module M01019, complete in this genome)]
1) GDP-mannose => GDP-4-dehydro-6-deoxy-D-mannose. GDP-mannose <=> GDP-4-dehydro-6-deoxy-D-mannose + H2O (R00888, EC 4.2.1.47). Catalysed by GDPmannose 4,6-dehydratase: gmd (EBN15_02410).
2) GDP-4-dehydro-6-deoxy-D-mannose => GDP-6-deoxy-D-talose. GDP-6-deoxy-D-talose + NAD+ <=> GDP-4-dehydro-6-deoxy-D-mannose + NADH + H+ (R03396, EC 1.1.1.135). Catalysed by GDP-6-deoxy-D-talose 4-dehydrogenase: EBN15_02415. Alternatively: GDP-6-deoxy-D-talose + NADP+ <=> GDP-4-dehydro-6-deoxy-D-mannose + NADPH + H+ (R03398, EC 1.1.1.135). Catalysed by GDP-6-deoxy-D-talose 4-dehydrogenase: EBN15_02415.

[Further reactions]
  D-Fructose => D-Fructose 6-phosphate. ATP + D-Fructose <=> ADP + D-Fructose 6-phosphate (R00760, EC 2.7.1.4). Catalysed by fructokinase: EBN15_06585.
  D-Fructose 6-phosphate => D-Fructose 1,6-bisphosphate. ATP + D-Fructose 6-phosphate <=> ADP + D-Fructose 1,6-bisphosphate (R00756, EC 2.7.1.11). Catalysed by ATP-dependent phosphofructokinase / diphosphate-dependent phosphofructokinase: EBN15_15355.
  D-Fructose 1,6-bisphosphate => D-Fructose 6-phosphate. D-Fructose 1,6-bisphosphate + H2O <=> D-Fructose 6-phosphate + Orthophosphate (R00762, EC 3.1.3.11). Catalysed by fructose-1,6-bisphosphatase I: EBN15_00990.
  D-Fructose 6-phosphate <=> D-Fructose 1,6-bisphosphate. Diphosphate + D-Fructose 6-phosphate <=> Orthophosphate + D-Fructose 1,6-bisphosphate (R00764, EC 2.7.1.90). Catalysed by ATP-dependent phosphofructokinase / diphosphate-dependent phosphofructokinase: EBN15_15355.
  D-Fructose 1,6-bisphosphate <=> D-Glyceraldehyde 3-phosphate. D-Fructose 1,6-bisphosphate <=> Glycerone phosphate + D-Glyceraldehyde 3-phosphate (R01068, EC 4.1.2.13). Catalysed by fructose-bisphosphate aldolase, class I: EBN15_14785.
  D-Glyceraldehyde 3-phosphate <=> Glycerone phosphate (R01015, EC 5.3.1.1). Catalysed by triosephosphate isomerase (TIM): EBN15_08605.
  D-Fructose 1-phosphate <=> Glycerone phosphate + D-Glyceraldehyde (R02568, EC 4.1.2.13). Catalysed by fructose-bisphosphate aldolase, class I: EBN15_14785.
  D-Fructose 1-phosphate => D-Fructose 1,6-bisphosphate. ATP + D-Fructose 1-phosphate <=> ADP + D-Fructose 1,6-bisphosphate (R13203, EC 2.7.1.56). Catalysed by 1-phosphofructokinase: pfkB (EBN15_09815).
  D-Fructose => D-Fructose 1-phosphate. Protein N(pi)-phospho-L-histidine + D-Fructose <=> Protein histidine + D-Fructose 1-phosphate (R03232, EC 2.7.1.202). Catalysed by fructose PTS system EIIBC or EIIC component: EBN15_09810.
  D-Mannose => D-Mannose 6-phosphate. Protein N(pi)-phospho-L-histidine + D-Mannose <=> Protein histidine + D-Mannose 6-phosphate (R02630, EC 2.7.1.191). Catalysed by mannose PTS system EIIA component: EBN15_12875.
  2,4-Diketo-3-deoxy-L-fuconate => (S)-Lactate. 2,4-Diketo-3-deoxy-L-fuconate + H2O <=> (S)-Lactate + Pyruvate (R10691, EC 3.7.1.26). Catalysed by 2,4-didehydro-3-deoxy-L-rhamnonate hydrolase: EBN15_00635.
  D-Sorbitol <=> D-Fructose. D-Sorbitol + NAD+ <=> D-Fructose + NADH + H+ (R00875, EC 1.1.1.-). Catalysed by galactitol 2-dehydrogenase / sorbitol dehydrogenase: EBN15_15145.
  alpha-D-Glucose <=> D-Fructose (R00878, EC 5.3.1.5). Catalysed by xylose isomerase: xylA (EBN15_07655), xylA (EBN15_19590).
  D-Allose 6-phosphate <=> D-Allulose 6-phosphate (R09030, EC 5.3.1.6). Catalysed by ribose 5-phosphate isomerase B: EBN15_19410.
  L-Fucose => L-Fucono-1,5-lactone. L-Fucose + NAD+ <=> L-Fucono-1,5-lactone + NADH + H+ (R08926, EC 1.1.1.122). Catalysed by D-threo-aldose 1-dehydrogenase: EBN15_00650.
  L-Fucono-1,5-lactone => L-Fuconate. L-Fucono-1,5-lactone + H2O <=> L-Fuconate (R10689, EC 3.1.1.120). Catalysed by L-fucono-1,5-lactonase: EBN15_00645.
  L-Fuconate => 2-Dehydro-3-deoxy-L-fuconate. L-Fuconate <=> 2-Dehydro-3-deoxy-L-fuconate + H2O (R03688, EC 4.2.1.68). Catalysed by L-fuconate dehydratase: EBN15_00630.
  2-Dehydro-3-deoxy-L-fuconate => 2,4-Diketo-3-deoxy-L-fuconate. 2-Dehydro-3-deoxy-L-fuconate + NAD+ <=> 2,4-Diketo-3-deoxy-L-fuconate + NADH + H+ (R10690, EC 1.1.1.434). Catalysed by 2-dehydro-3-deoxy-L-fuconate 4-dehydrogenase: EBN15_00640.

[Other genes on the map]
  EBN15_06590: AGE family epimerase/isomerase [K29027; EC 5.3.1.7]
  EBN15_00625: L-rhamnose mutarotase [K29028; EC 5.1.3.29]

[Modules complete in this genome]
  GDP-Man biosynthesis, Fru-6P => GDP-Man (M01000)
  GDP-6-deoxy-Tal biosynthesis, GDP-Man => GDP-6-deoxy-Tal (M01019)
